A KEGG organism pathway
Organism: Weissella soli (Prokaryotes > Bacteria > Bacilli > Weissella)
Derived from the reference map by orthology, which does not show that the pathway is active here.
Only part of this genome's gene assignments is listed here.

[Genes]
WSWS_01365: Protein translocase subunit SecA [K03070; EC 7.4.2.8]
lepB (WSWS_01575): Signal peptidase I [K03100; EC 3.4.21.89]
WSWS_00342: Signal recognition particle protein [K03106; EC 3.6.5.4]
WSWS_00340: Signal recognition particle receptor FtsY [K03110]
WSWS_01556: Membrane protein insertase YidC [K03217]

The pathway described above: Protein export - Weissella soli
KEGG pathway wso03060
Class: Genetic Information Processing > Folding, sorting and degradation
